AMP biosynthesis via de novo pathway in Mangrovimicrobium sediminis

Class: Purine metabolism. Proteins placed by automatic annotation (unreviewed entries).

Sub-pathway: AMP from IMP
Step 1 of 2: adenylosuccinate synthase (EC 6.3.4.4). Genes: purA (E4634_12530, A0A4Z0M0U0)
  IMP + L-aspartate + GTP = N(6)-(1,2-dicarboxyethyl)-AMP + GDP + phosphate + 2 H(+) [RHEA:15753]
Step 2 of 2: adenylosuccinate lyase (EC 4.3.2.2). Genes: purB (E4634_04570, A0A4Z0M6Z7)
  N(6)-(1,2-dicarboxyethyl)-AMP = fumarate + AMP [RHEA:16853]
  (2S)-2-[5-amino-1-(5-phospho-beta-D-ribosyl)imidazole-4-carboxamido]succinate = 5-amino-1-(5-phospho-beta-D-ribosyl)imidazole-4-carboxamide + fumarate [RHEA:23920]
